Pathway: Butanoate metabolism - Escherichia fergusonii
KEGG pathway efe00650
Organism: Escherichia fergusonii (Prokaryotes > Bacteria > Enterobacteria > Escherichia)
Projected from a reference pathway through KEGG orthologs, so not all of it need apply to this organism.
Class: Metabolism > Carbohydrate metabolism

[GABA (gamma-Aminobutyrate) shunt (module M00027, complete in this genome)]
Step 1: L-Glutamate => 4-Aminobutanoate. L-Glutamate <=> 4-Aminobutanoate + CO2 (R00261, EC 4.1.1.15). Catalysed by glutamate decarboxylase: gadB (EFER_1575), gadA (EFER_2817).
Step 2: 4-Aminobutanoate <=> Succinate semialdehyde. 4-Aminobutanoate + 2-Oxoglutarate <=> Succinate semialdehyde + L-Glutamate (R01648, EC 2.6.1.19). Catalysed by 4-aminobutyrate aminotransferase / (S)-3-amino-2-methylpropionate transaminase / 5-aminovalerate transaminase: gabT (EFER_0410).
Step 3: Succinate semialdehyde => Succinate. Succinate semialdehyde + NAD+ + H2O <=> Succinate + NADH + H+ (R00713, EC 1.2.1.16, 1.2.1.24). Catalysed by succinate-semialdehyde dehydrogenase / glutarate-semialdehyde dehydrogenase: gabD (EFER_0411); succinate-semialdehyde dehydrogenase: yneI (EFER_1549). Alternatively: Succinate semialdehyde + NADP+ + H2O <=> Succinate + NADPH + H+ (R00714, EC 1.2.1.16, 1.2.1.79). Catalysed by succinate-semialdehyde dehydrogenase / glutarate-semialdehyde dehydrogenase: gabD; succinate-semialdehyde dehydrogenase: yneI.

[Further reactions]
* Acetyl-CoA <=> Acetoacetyl-CoA. 2 Acetyl-CoA <=> CoA + Acetoacetyl-CoA (R00238, EC 2.3.1.9). Catalysed by acetyl-CoA C-acetyltransferase: atoB (EFER_0935), yqeF (EFER_2775).
* Acetoacetyl-CoA <=> Acetoacetate. Acetoacetyl-CoA + Acetate <=> Acetoacetate + Acetyl-CoA (R01359, EC 2.8.3.8). Catalysed by acetate CoA/acetoacetate CoA-transferase alpha subunit: atoD (EFER_0938); acetate CoA/acetoacetate CoA-transferase beta subunit: atoA (EFER_0937).
* Succinate <=> Fumarate. Quinone + Succinate <=> Hydroquinone + Fumarate (R02164, EC 1.3.5.1). Catalysed by succinate dehydrogenase flavoprotein subunit: sdhA (EFER_2389); succinate dehydrogenase iron-sulfur subunit: sdhB (EFER_2388); succinate dehydrogenase cytochrome b subunit: sdhC (EFER_2391); succinate dehydrogenase membrane anchor subunit: sdhD (EFER_2390); succinate dehydrogenase flavoprotein subunit: frdA (EFER_4208); succinate dehydrogenase iron-sulfur subunit: frdB (EFER_4207); succinate dehydrogenase subunit C: frdC (EFER_4206); succinate dehydrogenase subunit D: frdD (EFER_4205).
* Pyruvate => Acetyl-CoA. Acetyl-CoA + Formate <=> CoA + Pyruvate (R00212, EC 2.3.1.54). Catalysed by formate C-acetyltransferase: pflB (EFER_1048).
* Pyruvate => (S)-2-Acetolactate. (S)-2-Acetolactate + CO2 <=> 2 Pyruvate (R00226, EC 2.2.1.6). Catalysed by acetolactate synthase I/II/III large subunit: ilvI (EFER_0099), ilvB (EFER_3968), ilvG (EFER_3734); acetolactate synthase I/III small subunit: ilvH (EFER_0100), ilvN (EFER_3967); acetolactate synthase II small subunit: ilvM (EFER_3733).
* Pyruvate => Acetyl-CoA. 2 Reduced ferredoxin + Acetyl-CoA + CO2 + 2 H+ <=> 2 Oxidized ferredoxin + Pyruvate + CoA (R01196, EC 1.2.7.1). Catalysed by pyruvate-ferredoxin/flavodoxin oxidoreductase: ydbK (EFER_1622).
* Butanal => Butanoyl-CoA. Butanal + CoA + NAD+ <=> Butanoyl-CoA + NADH + H+ (R01172, EC 1.2.1.10). Catalysed by acetaldehyde dehydrogenase / alcohol dehydrogenase: adhE (EFER_1714).
* Butanoyl-CoA <=> Butanoic acid. Butanoyl-CoA + Acetate <=> Butanoic acid + Acetyl-CoA (R01179, EC 2.8.3.8). Catalysed by acetate CoA/acetoacetate CoA-transferase alpha subunit: atoD; acetate CoA/acetoacetate CoA-transferase beta subunit: atoA.
* Crotonoyl-CoA <=> (S)-3-Hydroxybutanoyl-CoA. (S)-3-Hydroxybutanoyl-CoA <=> Crotonoyl-CoA + H2O (R03026, EC 4.2.1.150, 4.2.1.17). Catalysed by enoyl-CoA hydratase: paaF (EFER_1603); short-chain-enoyl-CoA hydratase: EFER_4262; 3-hydroxyacyl-CoA dehydrogenase / enoyl-CoA hydratase / 3-hydroxybutyryl-CoA epimerase: yfcX (EFER_0823); 3-hydroxyacyl-CoA dehydrogenase / enoyl-CoA hydratase / 3-hydroxybutyryl-CoA epimerase / enoyl-CoA isomerase: fadB (EFER_3635).
* (S)-3-Hydroxybutanoyl-CoA <=> Acetoacetyl-CoA. (S)-3-Hydroxybutanoyl-CoA + NAD+ <=> Acetoacetyl-CoA + NADH + H+ (R01975, EC 1.1.1.35). Catalysed by 3-hydroxyacyl-CoA dehydrogenase / enoyl-CoA hydratase / 3-hydroxybutyryl-CoA epimerase: yfcX; 3-hydroxyacyl-CoA dehydrogenase / enoyl-CoA hydratase / 3-hydroxybutyryl-CoA epimerase / enoyl-CoA isomerase: fadB.
* (S)-3-Hydroxybutanoyl-CoA <=> Acetoacetyl-CoA. (S)-3-Hydroxybutanoyl-CoA + NADP+ <=> Acetoacetyl-CoA + NADPH + H+ (R01976, EC 1.1.1.157). Catalysed by 3-hydroxybutyryl-CoA dehydrogenase: paaH (EFER_1601).
* (S)-3-Hydroxybutanoyl-CoA <=> (R)-3-Hydroxybutanoyl-CoA (R03276, EC 5.1.2.3). Catalysed by 3-hydroxyacyl-CoA dehydrogenase / enoyl-CoA hydratase / 3-hydroxybutyryl-CoA epimerase: yfcX; 3-hydroxyacyl-CoA dehydrogenase / enoyl-CoA hydratase / 3-hydroxybutyryl-CoA epimerase / enoyl-CoA isomerase: fadB.
* Glutaconyl-1-CoA => Crotonoyl-CoA. Glutaconyl-1-CoA <=> Crotonoyl-CoA + CO2 (R03028, EC 1.3.8.6, 7.2.4.5). Catalysed by carboxybiotin decarboxylase: EFER_3127, oadB (EFER_0028).

[Modules complete in this genome]
* GABA (gamma-Aminobutyrate) shunt (M00027)
